Organism: Ricinus communis
Source: PlantRegMap
Method: promoter motif matches that lie in conserved elements or pass the FunTFBS conservation filter

Targets with a functional binding site (FunTFBS) (2):
29586.t000030, 30051.t000010

Targets with a motif in a conserved element (63):
27504.t000014, 27538.t000006, 27613.t000018, 27613.t000019, 27999.t000003, 28005.t000001, 28355.t000001, 29090.t000004, 29346.t000002, 29596.t000035, 29620.t000009, 29631.t000063, 29646.t000007, 29647.t000019, 29647.t000065, 29647.t000066, 29680.t000054, 29701.t000037, 29726.t000008, 29726.t000064, 29738.t000017, 29751.t000121, 29794.t000018, 29804.t000009, 29805.t000007,
29822.t000096, 29827.t000026, 29841.t000013, 29841.t000084, 29842.t000076, 29844.t000145, 29848.t000258, 29889.t000109, 29900.t000007, 29912.t000043, 29923.t000003, 29970.t000012, 29974.t000004, 29983.t000020, 29986.t000059, 29991.t000016, 29992.t000021, 30089.t000022, 30106.t000024, 30119.t000001, 30128.t000278, 30128.t000434, 30131.t000116, 30138.t000159, 30147.t000175,
30147.t000585, 30147.t000586, 30147.t000691, 30169.t000310, 30170.t000577, 30172.t000005, 30174.t000001, 30174.t000468, 30183.t000011, 30185.t000036, 30190.t000175, 30190.t000525, 30192.t000011

Regulon: 29983.t000030 targets
